Organism: Olea europaea
Source: MapMan bin assignment (PLAZA 5.0)

Large ribosomal subunit proteome (39):
Oeu000401.1, Oeu002030.1, Oeu012435.1, Oeu013122.1, Oeu013953.1, Oeu015180.1, Oeu017240.1, Oeu017325.1, Oeu018077.1, Oeu018233.1, Oeu020171.1, Oeu023826.3, Oeu026523.1, Oeu028499.1, Oeu031567.1, Oeu032424.1, Oeu033800.1, Oeu035209.1, Oeu037051.1, Oeu037306.1, Oeu037798.1, Oeu038989.2, Oeu039080.1, Oeu040095.1, Oeu040866.1,
Oeu041103.1, Oeu042402.1, Oeu044201.1, Oeu044803.1, Oeu045731.1, Oeu047679.1, Oeu053408.1, Oeu054302.1, Oeu055572.1, Oeu056050.1, Oeu056607.1, Oeu058940.1, Oeu060995.2, Oeu064304.2

Small ribosomal subunit proteome (25):
Oeu005371.1 Oeu008301.1 Oeu008630.1 Oeu010173.1 Oeu011490.1 Oeu011754.1 Oeu011963.1 Oeu011964.1 Oeu013683.1 Oeu022067.1 Oeu022599.1 Oeu024080.1 Oeu028785.1 Oeu029910.1 Oeu030031.1 Oeu036566.1 Oeu036964.1 Oeu040255.1 Oeu040256.1 Oeu040774.1 Oeu041040.1 Oeu044613.1 Oeu048745.1 Oeu059435.1 Oeu060721.2

Proteins (3):
Oeu052452.1, Oeu008165.1, Oeu033890.1

MapMan bin: Protein biosynthesis > organelle machinery > mitochondrial ribosome
Identifier: 17.7.1
Parent bin: Protein biosynthesis > organelle machinery
Child terms with annotated genes: Protein biosynthesis > organelle machinery > mitochondrial ribosome > large ribosomal subunit proteome (39); Protein biosynthesis > organelle machinery > mitochondrial ribosome > small ribosomal subunit proteome (25); Protein biosynthesis > organelle machinery > mitochondrial ribosome > mitochondrial ribosome-associated proteins (3)
